3,4-dihydroxybenzoate biosynthesis in Marinobacterium mangrovicola

Class: Aromatic compound metabolism. Proteins placed by automatic annotation (unreviewed entries).

Sub-pathway: 3,4-dihydroxybenzoate from 3-dehydroquinate
Step 2 of 2: 3-dehydroshikimate dehydratase (EC 4.2.1.118). Genes: CLV83_1658 (A0A4R1GMD5)
  3-dehydroshikimate = 3,4-dihydroxybenzoate + H2O [RHEA:24848]
